Organism: Rhododendron williamsianum. Proteins placed by automatic annotation (unreviewed entries).

Sub-pathway: D-ribose 5-phosphate from D-ribulose 5-phosphate (non-oxidative stage)
Step 1 of 1: ribose-5-phosphate isomerase (EC 5.3.1.6). Genes: C3L33_20006 (A0A6A4KYZ1), C3L33_17138 (A0A6A4L6S1)
  aldehydo-D-ribose 5-phosphate = D-ribulose 5-phosphate [RHEA:14657]

Sub-pathway: D-glyceraldehyde 3-phosphate and beta-D-fructose 6-phosphate from D-ribose 5-phosphate and D-xylulose 5-phosphate (non-oxidative stage)
Step 2 of 3: transaldolase (EC 2.2.1.2). Genes: C3L33_13294 (A0A6A4L8Y7)
  D-sedoheptulose 7-phosphate + D-glyceraldehyde 3-phosphate = D-erythrose 4-phosphate + beta-D-fructose 6-phosphate [RHEA:17053]

Sub-pathway: D-ribulose 5-phosphate from D-glucose 6-phosphate (oxidative stage)
Step 1 of 3: glucose-6-phosphate dehydrogenase (NADP(+)) (EC 1.1.1.49); glucose-6-phosphate dehydrogenase [NAD(P)(+)] (EC 1.1.1.363). Genes: C3L33_21414 (A0A6A4KTU4), C3L33_19012 (A0A6A4KU51), C3L33_13333 (A0A6A4L575), C3L33_10255 (A0A6A4LJK4)
  D-glucose 6-phosphate + NADP(+) = 6-phospho-D-glucono-1,5-lactone + NADPH + H(+) [RHEA:15841]
Step 2 of 3: 6-phosphogluconolactonase (EC 3.1.1.31). Genes: C3L33_13660 (A0A6A4L2K9), C3L33_16329 (A0A6A4L939), C3L33_04865 (A0A6A4LYR8), C3L33_04864 (A0A6A4M785)
  6-phospho-D-glucono-1,5-lactone + H2O = 6-phospho-D-gluconate + H(+) [RHEA:12556]
Step 3 of 3: phosphogluconate dehydrogenase (NADP(+)-dependent, decarboxylating) (EC 1.1.1.44). Genes: C3L33_17003 (A0A6A4L4B1), C3L33_16101 (A0A6A4L6M8)
  6-phospho-D-gluconate + NADP(+) = D-ribulose 5-phosphate + CO2 + NADPH [RHEA:10116]

Not placed at a step:
Other members. Genes: C3L33_16952 (A0A6A4L982), C3L33_08654 (A0A6A4LN32), C3L33_03388 (A0A6A4M9H9)

Pathway: pentose phosphate pathway (carbohydrate degradation) in Rhododendron williamsianum.
